Organism: Salipiger marinus. Proteins placed by automatic annotation (unreviewed entries).

Sub-pathway: GDP-L-fucose from GDP-alpha-D-mannose
Step 2 of 2: GDP-L-fucose synthase (EC 1.1.1.271). Genes: fcl (SAMN04487993_101643, A0A1G8QMB4)
  GDP-beta-L-fucose + NADP(+) = GDP-4-dehydro-alpha-D-rhamnose + NADPH + H(+) [RHEA:18885]

Pathway: GDP-L-fucose biosynthesis via de novo pathway (nucleotide-sugar biosynthesis) in Salipiger marinus.
